Novobiocin biosynthesis - Mammaliicoccus vitulinus
KEGG pathway mvt00401
Organism: Mammaliicoccus vitulinus (Prokaryotes > Bacteria > Bacilli > Mammaliicoccus)
Projected from a reference pathway through KEGG orthologs, so not all of it need apply to this organism.
Class: Metabolism > Biosynthesis of other secondary metabolites

Reactions:
* L-Tyrosine <=> 3-(4-Hydroxyphenyl)pyruvate. L-Tyrosine + 2-Oxoglutarate <=> 3-(4-Hydroxyphenyl)pyruvate + L-Glutamate (R00734, EC 2.6.1.9). Catalysed by histidinol-phosphate aminotransferase: hisC (I6J10_00995), I6J10_07295.
* Prephenate => 3-(4-Hydroxyphenyl)pyruvate. Prephenate + NAD+ <=> 3-(4-Hydroxyphenyl)pyruvate + CO2 + NADH + H+ (R01728, EC 1.3.1.12). Catalysed by prephenate dehydrogenase: I6J10_04305.
